AMP biosynthesis via salvage pathway in Perca flavescens

Class: Purine metabolism. Proteins placed by automatic annotation (unreviewed entries).

Sub-pathway: AMP from adenine
Step 1 of 1: adenine phosphoribosyltransferase (EC 2.4.2.7). Genes: EPR50_G00174680 (A0A484CA98)
  AMP + diphosphate = 5-phospho-alpha-D-ribose 1-diphosphate + adenine [RHEA:16609]

Sub-pathway: AMP from adenosine
Step 1 of 1: adenosine kinase (EC 2.7.1.20). Genes: EPR50_G00213250 (A0A484C7D8), EPR50_G00177800 (A0A484CCQ8)
  adenosine + ATP = AMP + ADP + H(+) [RHEA:20824]
